Organism: Hornefia butyriciproducens. Proteins placed by automatic annotation (unreviewed entries).

Other members. Genes: dltC (FYJ64_06690, A0A6L5Y633), dltB (FYJ64_06695, A0A6L5Y7K1)

Pathway: lipoteichoic acid biosynthesis (cell wall biogenesis) in Hornefia butyriciproducens.
